Organism: Kitasatospora cheerisanensis KCTC 2395. Proteins placed by automatic annotation (unreviewed entries).

Sub-pathway: 4-amino-2-methyl-5-diphosphomethylpyrimidine from 5-amino-1-(5-phospho-D-ribosyl)imidazole
Step 2 of 3: hydroxymethylpyrimidine kinase (EC 2.7.1.49); phosphooxymethylpyrimidine kinase (EC 2.7.4.7). Genes: KCH_51960 (A0A066YYN2)
  4-amino-5-hydroxymethyl-2-methylpyrimidine + ATP = 4-amino-2-methyl-5-(phosphooxymethyl)pyrimidine + ADP + H(+) [RHEA:23096]
  4-amino-2-methyl-5-(phosphooxymethyl)pyrimidine + ATP = 4-amino-2-methyl-5-(diphosphooxymethyl)pyrimidine + ADP [RHEA:19893]

Sub-pathway: thiamine phosphate from 4-amino-2-methyl-5-diphosphomethylpyrimidine and 4-methyl-5-(2-phosphoethyl)-thiazole
Step 1 of 1: thiamine phosphate synthase (EC 2.5.1.3). Genes: thiE (KCH_21780, A0A066Z7P9)
  4-methyl-5-(2-phosphooxyethyl)-thiazole + 4-amino-2-methyl-5-(diphosphooxymethyl)pyrimidine + H(+) = thiamine phosphate + diphosphate [RHEA:22328]
  2-[(2R,5Z)-2-carboxy-4-methylthiazol-5(2H)-ylidene]ethyl phosphate + 4-amino-2-methyl-5-(diphosphooxymethyl)pyrimidine + 2 H(+) = thiamine phosphate + CO2 + diphosphate [RHEA:47844]
  2-(2-carboxy-4-methylthiazol-5-yl)ethyl phosphate + 4-amino-2-methyl-5-(diphosphooxymethyl)pyrimidine + 2 H(+) = thiamine phosphate + CO2 + diphosphate [RHEA:47848]

Sub-pathway: thiamine diphosphate from thiamine phosphate
Step 1 of 1: thiamine-phosphate kinase (EC 2.7.4.16). Genes: thiL (KCH_51940, A0A066YNH1)
  thiamine phosphate + ATP = thiamine diphosphate + ADP [RHEA:15913]

Not placed at a step:
Member: glycine oxidase (EC 1.4.3.19). Genes: KCH_21810 (A0A066Z296)
  glycine + O2 + H2O = glyoxylate + H2O2 + NH4(+) [RHEA:11532]
Member: phosphomethylpyrimidine synthase (EC 4.1.99.17). Genes: thiC (KCH_40350, A0A066YWA4)
  5-amino-1-(5-phospho-beta-D-ribosyl)imidazole + S-adenosyl-L-methionine = 4-amino-2-methyl-5-(phosphooxymethyl)pyrimidine + CO + 5'-deoxyadenosine + formate + L-methionine + 3 H(+) [RHEA:24840]
Member: thiazole synthase (EC 2.8.1.10). Genes: thiG (KCH_21830, A0A066Z7Q3)
  [ThiS sulfur-carrier protein]-C-terminal-Gly-aminoethanethioate + 2-iminoacetate + 1-deoxy-D-xylulose 5-phosphate = [ThiS sulfur-carrier protein]-C-terminal Gly-Gly + 2-[(2R,5Z)-2-carboxy-4-methylthiazol-5(2H)-ylidene]ethyl phosphate + 2 H2O + H(+) [RHEA:26297]
Member: aminopyrimidine aminohydrolase (EC 3.5.99.2). Genes: KCH_40250 (A0A066YW95)
  4-amino-5-aminomethyl-2-methylpyrimidine + H2O = 4-amino-5-hydroxymethyl-2-methylpyrimidine + NH4(+) [RHEA:31799]
  thiamine + H2O = 5-(2-hydroxyethyl)-4-methylthiazole + 4-amino-5-hydroxymethyl-2-methylpyrimidine + H(+) [RHEA:17509]

Pathway: thiamine diphosphate biosynthesis (cofactor biosynthesis) in Kitasatospora cheerisanensis KCTC 2395.
